A KEGG organism pathway
Organism: Simiduia litorea (Prokaryotes > Bacteria > other Gammaproteobacteria > Simiduia)
Genes are placed on KEGG's reference pathway by orthology. The organism may not use every step.
Only part of this genome's gene assignments is listed here.

[Genes]
  mraY (R50072_09920): phospho-N-acetylmuramoyl-pentapeptide-transferase [K01000; EC 2.7.8.13]
  alr (R50072_04600): alanine racemase [K01775; EC 5.1.1.1]
  murG (R50072_09950): UDP-N-acetylglucosamine--N-acetylmuramyl-(pentapeptide) pyrophosphoryl-undecaprenol N-acetylglucosamine transferase [K02563; EC 2.4.1.227]

The pathway described above: Vancomycin resistance - Simiduia litorea
KEGG pathway slio01502
Class: Human Diseases > Drug resistance: antimicrobial
